Protein lipoylation via endogenous pathway in Sulfobacillus acidophilus DSM 10332

Class: Protein modification. Proteins placed by automatic annotation (unreviewed entries).

Sub-pathway: protein N(6)-(lipoyl)lysine from octanoyl-[acyl-carrier-protein]
Step 1 of 2: lipoyl(octanoyl) transferase (EC 2.3.1.181). Genes: lipB (Sulac_3478, G8TUF3)
  octanoyl-[ACP] + L-lysyl-[protein] = N(6)-octanoyl-L-lysyl-[protein] + holo-[ACP] + H(+) [RHEA:17665]
Step 2 of 2: lipoyl synthase (EC 2.8.1.8). Genes: lipA (Sulac_3479, G8TUF4)
  [[Fe-S] cluster scaffold protein carrying a second [4Fe-4S](2+) cluster] + N(6)-octanoyl-L-lysyl-[protein] + 2 oxidized [2Fe-2S]-[ferredoxin] + 2 S-adenosyl-L-methionine + 4 H(+) = [[Fe-S] cluster scaffold protein] + N(6)-[(R)-dihydrolipoyl]-L-lysyl-[protein] + 4 Fe(3+) + 2 hydrogen sulfide + 2 5'-deoxyadenosine + 2 L-methionine + 2 reduced [2Fe-2S]-[ferredoxin] [RHEA:16585]
